Isopentenyl diphosphate biosynthesis via mevalonate pathway in Methanosalsum zhilinae DSM 4017

Class: Isoprenoid biosynthesis. Proteins placed by automatic annotation (unreviewed entries).

Sub-pathway: isopentenyl diphosphate from (R)-mevalonate
Step 1 of 3: mevalonate kinase (EC 2.7.1.36). Genes: mvk (Mzhil_1009, F7XLR1)
  (R)-mevalonate + ATP = (R)-5-phosphomevalonate + ADP + H(+) [RHEA:17065]
